NKX2-8: predicted functional interactions
Reactome functional interaction network. Organism: Homo sapiens.

- NKX2-8 has a predicted functional interaction (classifier score) with GSX1 (0.89), HOXA10 (0.89), HOXD8 (0.89), PHOX2A (0.88), RAX (0.89), ZBTB22 (0.89).